# Cytoskeleton organisation > microfilament network > actin polymerisation > actin-depolymerizing factor (ADF)

Organism: Anthoceros agrestis
Source: MapMan bin assignment (PLAZA 5.0)

Genes assigned to this bin (1):
- AagrBONN_evm.TU.Sc2ySwM_344.3125

Identifier: 20.2.2.8
Parent bin: Cytoskeleton organisation > microfilament network > actin polymerisation
